# Apoptosis - Nothoprocta perdicaria (Chilean tinamou)
KEGG pathway npd04210
Organism: Nothoprocta perdicaria (Chilean tinamou) (Eukaryotes > Animals > Birds > Palaeognathae)
Projected from a reference pathway through KEGG orthologs, so not all of it need apply to this organism.
Class: Cellular Processes > Cell growth and death

Interactions and regulation (reference wiring, genes placed by orthology)
Key: -> activation, -| inhibition, => induced expression, =| repressed expression, --- binding, -+- dissociation, ..> indirect effect, -/- lost interaction, ... state change.
TNFSF10 -> TNFRSF10B
TNFRSF10B -> FADD
FADD -> 112956289 [CASP8]/112956309 [CASP8]; 112956252 [CASP10]
112956252 [CASP10] -> BID
112956289 [CASP8]/112956309 [CASP8] -> CASP6; CASP3; CASP7; BID
CASP6 -| LMNA group (LMNA, LMNB2, LMNB1, 112952765 [LMNB]); ACTG1/ACTB/112950999 [ACTB_G1]
CASP7 -| PARP1/PARP4; ACTG1/ACTB/112950999 [ACTB_G1]
CASP3 -| SPTAN1; PARP1/PARP4; DFFA; ACTG1/ACTB/112950999 [ACTB_G1]
FASLG -> FAS
FAS -> FADD
CFLAR -| 112956289 [CASP8]/112956309 [CASP8]; 112956252 [CASP10]
the complex of TRAF2 + ERN1/ERN2 -> MAP3K5
MAP3K5 -> MAPK10/MAPK9/MAPK8 (phosphorylation)
MAPK10/MAPK9/MAPK8 -| BCL2L1; BCL2 (phosphorylation)
MAPK10/MAPK9/MAPK8 -> BID
MAPK10/MAPK9/MAPK8 -> JUN; FOS (phosphorylation)
BCL2 -| BAK1
BCL2L1 -| BAK1
FOS => FAS; FASLG; BCL2L11
JUN => FAS; FASLG; BCL2L11
EIF2AK3 phosphorylates EIF2S1
EIF2S1 -> ATF4
Calcium cation -> CAPN11/CAPN2
TNFRSF1A -> the complex of FADD + TRADD; the complex of TRAF2 + RIPK1 + TRADD
the complex of FADD + TRADD -> 112956289 [CASP8]/112956309 [CASP8]; 112956252 [CASP10]
TRAF2 -> DAB2IP; MAP3K14
DAB2IP -> MAP3K5
MAP3K14 -> CHUK/IKBKB (phosphorylation)
CHUK/IKBKB phosphorylates NFKBIA
NFKBIA -+- NFKB1
NFKB1 => PTPN13; CFLAR; BIRC2 group (BIRC2, XIAP, BIRC5, 112954743 [BIRC5]); GADD45A/GADD45B/GADD45G; TRAF1/TRAF2; BCL2L1; BCL2A1
the complex of CASP2 + PIDD1 -> BID
CTSB group (CTSB, CTSC, CTSD, CTSH, CTSK, CTSL, CTSO, CTSS, CTSZ, 112943855 [CTSL]) -| BCL2L1; BCL2; BIRC2 group
CTSB group -> BID
BIRC2 group -| CASP9; CASP3; CASP7
CASP9 -| PARP1/PARP4
CASP9 -> CASP6; CASP3; CASP7
MCL1 -| BCL2L11
BCL2L11 -| BCL2L1; BCL2
DIABLO -| BIRC2 group
HTRA2 -| BIRC2 group
PMAIP1 -| BCL2; BCL2L1
112942426 [CYC]/112958233 [CYC] -> CASP9
112942426 [CYC]/112958233 [CYC] --- APAF1
APAF1 -> CASP9
NGF -> NTRK1
NTRK1 -> PIK3CB group (PIK3CB, PIK3CA, PIK3CD, PIK3R2, PIK3R1, 112942696 [PIK3R1_2_3]); HRAS/KRAS/NRAS (indirect effect)
HRAS/KRAS/NRAS -> RAF1
RAF1 -> MAP2K1/MAP2K2 (phosphorylation)
MAP2K1/MAP2K2 -> MAPK1 (phosphorylation)
MAPK1 => BCL2 (indirect effect)
PIK3CB group -> Phosphatidylinositol-3,4,5-trisphosphate
Phosphatidylinositol-3,4,5-trisphosphate -> PDPK1
PDPK1 -> AKT3/AKT1/AKT2 (phosphorylation)
AKT3/AKT1/AKT2 -> CHUK/IKBKB (phosphorylation)
CSF2RB -> HRAS/KRAS/NRAS
CSF2RB -> PIK3CB group (indirect effect)

Genes
PIK3CB (112947911): phosphatidylinositol 4,5-bisphosphate 3-kinase catalytic subunit beta isoform [K00922; EC 2.7.1.153]
PIK3CA (112952569): phosphatidylinositol 4,5-bisphosphate 3-kinase catalytic subunit alpha isoform [K00922; EC 2.7.1.153]
PIK3CD (112959596): phosphatidylinositol 4,5-bisphosphate 3-kinase catalytic subunit delta isoform [K00922; EC 2.7.1.153]
ENDOG (112956078): endonuclease G, mitochondrial [K01173]
CTSC (112951484): dipeptidyl peptidase 1 [K01275; EC 3.4.14.1]
CTSB (112948531): cathepsin B [K01363; EC 3.4.22.1]
112943855: cathepsin L1-like [K01365; EC 3.4.22.15]
CTSL (112946415): cathepsin L1 [K01365; EC 3.4.22.15]
CTSH (112948249): pro-cathepsin H [K01366; EC 3.4.22.16]
CAPN11 (112957522): calpain-11 [K01367; EC 3.4.22.52]
CTSS (112953003): cathepsin S isoform X1 [K01368; EC 3.4.22.27]
CTSK (112952963): cathepsin K [K01371; EC 3.4.22.38]
CTSO (112949267): cathepsin O [K01374; EC 3.4.22.42]
CTSD (112945225): cathepsin D [K01379; EC 3.4.23.5]
APAF1 (112959481): apoptotic protease-activating factor [K02084]
BCL2 (112943408): apoptosis regulator Bcl-2 [K02161]
BCL2A1 (112944814): hematopoietic Bcl-2-related protein A1 [K02162]
CASP2 (112951710): caspase-2 [K02186; EC 3.4.22.55]
CASP3 (112942609): caspase-3 [K02187; EC 3.4.22.56]
DFFA (112959532): DNA fragmentation factor, 45 kD, alpha subunit [K02310]
DFFB (112957484): DNA fragmentation factor, 40 kD, beta subunit [K02311; EC 3.-.-.-]
FADD (112943547): FAS-associated death domain protein [K02373]
PTPN13 (112948947): tyrosine-protein phosphatase non-receptor type 13 isoform X1 [K02374]
MCL1 (112952961): myeloid leukemia cell differntiation protein MCL-1 [K02539]
NFKB1 (112957315): nuclear factor NF-kappa-B p105 subunit isoform X1 [K02580]
NGF (112951503): beta-nerve growth factor isoform X1 [K02582]
112942696: phosphoinositide-3-kinase regulatory subunit alpha/beta/delta [K02649]
PIK3R2 (112943951): phosphatidylinositol 3-kinase regulatory subunit beta [K02649]
PIK3R1 (112945237): phosphatidylinositol 3-kinase regulatory subunit alpha isoform X1 [K02649]
HRAS (112943529): GTPase HRas [K02833]
RIPK1 (112947649): receptor-interacting serine/threonine-protein kinase 1 [K02861; EC 2.7.11.1]
TNFRSF1A (112956891): tumor necrosis factor receptor superfamily member 1A [K03158]
TRADD (112950558): tumor necrosis factor receptor type 1-associated DEATH domain protein [K03171]
TRAF1 (112955786): TNF receptor-associated factor 1 [K03172]
TRAF2 (112956027): TNF receptor-associated factor 2 isoform X1 [K03173; EC 2.3.2.27]
NTRK1 (112953544): high affinity nerve growth factor receptor [K03176; EC 2.7.10.1]
EIF2S1 (112946391): eukaryotic translation initiation factor 2 subunit 1 [K03237]
CAPN2 (112954803): calpain-2 catalytic subunit [K03853; EC 3.4.22.53]
RAF1 (112953017): RAF proto-oncogene serine/threonine-protein kinase isoform X1 [K04366; EC 2.7.11.1]
MAP2K1 (112948263): dual specificity mitogen-activated protein kinase kinase 1 [K04368; EC 2.7.12.2]
MAP2K2 (112949088): dual specificity mitogen-activated protein kinase kinase 2 [K04369; EC 2.7.12.2]
MAPK1 (112945932): mitogen-activated protein kinase 1 [K04371; EC 2.7.11.24]
ATF4 (112946444): cyclic AMP-dependent transcription factor ATF-4 [K04374]
FOS (112957980): proto-oncogene c-Fos [K04379]
FASLG (112951177): tumor necrosis factor ligand superfamily member 6 [K04389]
FAS (112957695): tumor necrosis factor receptor superfamily member 6 isoform X1 [K04390]
CASP6 (112957303): caspase-6 [K04396; EC 3.4.22.59]
CASP7 (112957190): caspase-7 isoform X1 [K04397; EC 3.4.22.60]
112956289: caspase-8-like isoform X1 [K04398; EC 3.4.22.61]
112956309: caspase-8-like [K04398; EC 3.4.22.61]
CASP9 (112957495): caspase-9 [K04399; EC 3.4.22.62]
112956252: caspase-10-like [K04400; EC 3.4.22.63]
GADD45A (112945540): growth arrest and DNA damage-inducible protein GADD45 alpha [K04402]
GADD45B (112949082): growth arrest and DNA damage-inducible protein GADD45 beta [K04402]
GADD45G (112959404): growth arrest and DNA damage-inducible protein GADD45 gamma [K04402]
MAP3K5 (112954904): mitogen-activated protein kinase kinase kinase 5 isoform X1 [K04426; EC 2.7.11.25]
MAPK10 (112948967): mitogen-activated protein kinase 10 isoform X1 [K04440; EC 2.7.11.24]
MAPK9 (112954523): mitogen-activated protein kinase 9 isoform X1 [K04440; EC 2.7.11.24]
MAPK8 (112956827): mitogen-activated protein kinase 8 isoform X1 [K04440; EC 2.7.11.24]
JUN (112943557): transcription factor AP-1 [K04448]
AKT3 (112948774): RAC-gamma serine/threonine-protein kinase [K04456; EC 2.7.11.1]
AKT1 (112955351): RAC-alpha serine/threonine-protein kinase [K04456; EC 2.7.11.1]
AKT2 (112955491): RAC-beta serine/threonine-protein kinase [K04456; EC 2.7.11.1]
MAP3K14 (112951091): mitogen-activated protein kinase kinase kinase 14 [K04466; EC 2.7.11.25]
CHUK (112948431): inhibitor of nuclear factor kappa-B kinase subunit alpha [K04467; EC 2.7.11.10]
BCL2L1 (112949757): bcl-2-like protein 1 [K04570]
TNFSF10 (112952453): tumor necrosis factor ligand superfamily member 10 isoform X1 [K04721]
TNFRSF10B (112949785): tumor necrosis factor receptor superfamily member 10B [K04722]
CFLAR (112956349): CASP8 and FADD-like apoptosis regulator [K04724]
XIAP (112944519): E3 ubiquitin-protein ligase XIAP [K04725; EC 2.3.2.27]
BID (112958357): BH3 interacting domain death agonist [K04726]
AIFM1 (112946993): apoptosis-inducing factor 1 [K04727; EC 1.-.-.-]
ATM (112943759): serine-protein kinase ATM isoform X1 [K04728; EC 2.7.11.1]
NFKBIA (112958044): NF-kappa-B inhibitor alpha [K04734]
CSF2RB (112958414): cytokine receptor common subunit beta [K04738]
ITPR1 (112944112): inositol 1,4,5-trisphosphate receptor type 1 [K04958]
ITPR2 (112950663): inositol 1,4,5-trisphosphate receptor type 2 [K04959]
ITPR3 (112959174): inositol 1,4,5-trisphosphate receptor type 3 [K04960]
ACTG1 (112945270): actin, cytoplasmic 2 [K05692]
112950999: actin, cytoplasmic type 5 [K05692]
ACTB (112959944): actin, cytoplasmic 1 [K05692]
SPTAN1 (112955950): spectrin alpha chain, non-erythrocytic 1 isoform X1 [K06114]
PDPK1 (112959758): 3-phosphoinositide-dependent protein kinase 1 isoform X1 [K06276; EC 2.7.11.1]
IKBKB (112953853): inhibitor of nuclear factor kappa-B kinase subunit beta [K07209; EC 2.7.11.10]
112947853: tubulin alpha-5 chain-like [K07374]
112951603: tubulin alpha-3 chain [K07374]
112951604: tubulin alpha-3 chain-like isoform X1 [K07374]
112952427: tubulin alpha-3 chain [K07374]
112954233: tubulin alpha-1B chain [K07374]
112954234: tubulin alpha-1A chain [K07374]
TUBA8 (112958323): tubulin alpha-8 chain [K07374]
112959211: tubulin alpha-8 chain [K07374]
LMNB2 (112943918): lamin-B2 [K07611]
112952765: lamin B [K07611]
LMNB1 (112953524): lamin-B1 [K07611]
KRAS (112950669): GTPase KRas [K07827]
NRAS (112951487): GTPase NRas [K07828]
CTSZ (112949780): cathepsin Z [K08568; EC 3.4.18.1]
HTRA2 (112954033): serine protease HTRA2, mitochondrial [K08669; EC 3.4.21.108]
BIRC5 (112949336): baculoviral IAP repeat-containing protein 5 [K08731]
112954743: baculoviral IAP repeat-containing protein 5.1-like [K08731]
112942426: cytochrome c [K08738]
112958233: cytochrome c, somatic-like [K08738]
ERN1 (112953792): serine/threonine-protein kinase/endoribonuclease IRE1 isoform X1 [K08852; EC 2.7.11.1, 3.1.26.-]
ERN2 (112959780): serine/threonine-protein kinase/endoribonuclease IRE2 [K08852; EC 2.7.11.1, 3.1.26.-]
EIF2AK3 (112943046): eukaryotic translation initiation factor 2-alpha kinase 3 [K08860; EC 2.7.11.1]
PIDD1 (112943458): leucine-rich repeats and death domain-containing protein [K10130]
PMAIP1 (112952189): phorbol-12-myristate-13-acetate-induced protein 1 [K10131]
DIABLO (112949381): diablo homolog, mitochondrial [K10522]
PARP4 (112943770): poly [ADP-ribose] polymerase 4 [K10798; EC 2.4.2.-]
LMNA (112953582): LOW QUALITY PROTEIN: lamin [K12641]
BAK1 (112959245): bcl-2 homologous antagonist/killer [K14021]
BIRC2 (112943708): baculoviral IAP repeat-containing protein 2 [K16060]
BCL2L11 (112951356): bcl-2-like protein 11 [K16341]
DAB2IP (112956018): disabled homolog 2-interacting protein [K19901]
PARP1 (112942771): poly [ADP-ribose] polymerase 1 [K24070; EC 2.4.2.30]
